Pathway: Glutathione metabolism - Corynebacterium endometrii
KEGG pathway cee00480
Organism: Corynebacterium endometrii (Prokaryotes > Bacteria > Actinomycetota > Corynebacterium)
Genes are placed on KEGG's reference pathway by orthology. The organism may not use every step.
Class: Metabolism > Metabolism of other amino acids

Reactions:
  L-Glutamate => gamma-L-Glutamyl-L-cysteine. ATP + L-Glutamate + L-Cysteine <=> ADP + Orthophosphate + gamma-L-Glutamyl-L-cysteine (R00894, EC 6.3.2.2). Catalysed by glutamate---cysteine ligase / carboxylate-amine ligase: ybdK (CENDO_10120).
  5-Oxoproline => L-Glutamate. ATP + 5-Oxoproline + 2 H2O <=> ADP + Orthophosphate + L-Glutamate (R00251, EC 3.5.2.9). Catalysed by 5-oxoprolinase (ATP-hydrolysing) subunit A: CENDO_09550.
  Glutathione => Cys-Gly + L-Glutamate. Glutathione + H2O <=> Cys-Gly + L-Glutamate (R00494, EC 3.4.19.13). Catalysed by gamma-glutamyltranspeptidase / glutathione hydrolase: ggt (CENDO_08280).
  Cys-Gly => Glycine + L-Cysteine. Cys-Gly + H2O <=> L-Cysteine + Glycine (R00899, EC 3.4.11.1, 3.4.11.2). Catalysed by leucyl aminopeptidase: pepA (CENDO_07830); aminopeptidase N: pepN2 (CENDO_08885), pepN3 (CENDO_11175).
  Glutathione + L-Amino acid => (5-L-Glutamyl)-L-amino acid + Cys-Gly. Glutathione + L-Amino acid <=> Cys-Gly + (5-L-Glutamyl)-L-amino acid (R01262, EC 2.3.2.2). Catalysed by gamma-glutamyltranspeptidase / glutathione hydrolase: ggt.
  R-S-Glutathione => R-S-Cysteinylglycine + L-Glutamate. R-S-Glutathione + H2O <=> R-S-Cysteinylglycine + L-Glutamate (R03916, EC 2.3.2.2). Catalysed by gamma-glutamyltranspeptidase / glutathione hydrolase: ggt.
  R-S-Cysteinylglycine => S-Substituted L-cysteine + Glycine. R-S-Cysteinylglycine + H2O <=> S-Substituted L-cysteine + Glycine (R04951, EC 3.4.11.1, 3.4.11.2). Catalysed by leucyl aminopeptidase: pepA; aminopeptidase N: pepN2, pepN3.
  NADP+ => NADPH. Isocitrate + NADP+ <=> 2-Oxoglutarate + CO2 + NADPH + H+ (R00267, EC 1.1.1.42). Catalysed by isocitrate dehydrogenase: icd (CENDO_02455).
  NADP+ => NADPH. 6-Phospho-D-gluconate + NADP+ <=> D-Ribulose 5-phosphate + CO2 + NADPH + H+ (R01528, EC 1.1.1.44). Catalysed by 6-phosphogluconate dehydrogenase: gndA (CENDO_05655).
  NADP+ => NADPH. beta-D-Glucose 6-phosphate + NADP+ <=> D-Glucono-1,5-lactone 6-phosphate + NADPH + H+ (R02736, EC 1.1.1.363, 1.1.1.49). Catalysed by glucose-6-phosphate 1-dehydrogenase: zwf (CENDO_06020).
